A KEGG organism pathway
Organism: Rhinichthys klamathensis goyatoka (western speckled dace) (Eukaryotes > Animals > Fishes > Cypriniformes)
Genes are placed on KEGG's reference pathway by orthology. The organism may not use every step.

Interactions and regulation (reference wiring, genes placed by orthology):
- L-Glutamate is linked to grm1b group (grm1b, grm1a, grm5b, grm5a), grm2b group (grm2b, grm2a, grm3, grm4, grm6b, grm6a, grm7, grm8a, grm8b), grin3a group (grin3a, grin3ba, grin3bb, grin1b, grin1a, grin2aa, grin2ab, grin2bb, grin2ba, grin2cb, grin2ca, grin2da, grin2db), gria1a group (gria1a, gria2a, gria2b, gria3a, gria3b, gria4b, gria4a), grik1b group (grik1b, grik1a, grik2, grik3, grik4, grik5, 130077472 [GRIK2], 130076798 [GRIK5]) and slc1a1 group (slc1a1, slc1a9, slc1a2b, slc1a2a, slc1a3a, slc1a3b, slc1a6, slc1a7b, slc1a8b, slc1a8a, slc1a7a, 130100862 [SLC1A6]) (relation type not given).
- grm1b group activates gnaq and gnas.
- gnaq activates plcb4a group (plcb4a, plcb3, plcb2, 130075785 [PLCB]).
- plcb4a group is linked to prkcab group (prkcab, prkcbb, prkcba, prkcg) via Diacylglycerol.
- gnas activates adcy1a group (adcy1a, adcy1b, adcy2b, adcy2a, adcy3a, adcy5, adcy6a, adcy6b, adcy7, adcy8, adcy9b, adcy9a, 130103243 [ADCY3], si:ch211-132f19.7, si:dkey-206f10.1).
- adcy1a group is linked to prkacaa group (prkacaa, prkacba, prkacbb, prkacab) via 3',5'-Cyclic AMP.
- grm2b group activates gnb5b group (gnb5b, gnb5a, gnai1, gnai2a, gnai3, gnai2b, gnaia, gnao1a, gnao1b, gnb1a, gnb1b, gnb2, gnb3b, gnb3a, gng3, gng5, gng7, gng10, gngt1, gngt2a, gngt2b, gng13b, gng13a, gng2, gng12b, gng12a, gng8, 130069007 [GNG4], si:dkey-204f11.64).
- gnb5b group inhibits adcy1b group (adcy1a, adcy1b, adcy2b, adcy2a, adcy3a, adcy5, adcy6a, adcy6b, adcy7, adcy8, adcy9b, adcy9a, gabrr3a, gabrr2b, gabrr1, gabrr2a, 130103243 [ADCY3], si:ch211-132f19.7, si:dkey-206f10.1, 130082717 [GABRR], 130083974 [GABRR]).
- Calcium cation/Sodium cation is linked to grin3a group (relation type not given).
- Sodium cation is linked to gria1a group (relation type not given).
- L-Adrenaline/L-Noradrenaline is linked to adra1d group (adra1d, adra1bb, adra1ba, adra1ab), adrb1/adrb2a/adrb2b, adra2a group (adra2a, adra2b, adra2c, adra2db, 130070265 [ADRA2B]) and slc6a2 (relation type not given).
- adra1d group activates gna11a/gna11b/gnaq.
- gna11a/gna11b/gnaq activates plcb4a group.
- adra2a group activates gnb5b group.
- gnb5b group inhibits adcy1a group.
- adrb1/adrb2a/adrb2b activates gnas.
- L-Adrenaline/L-Noradrenaline is linked to slc18a2/130081985 [SLC18A1_2] (relation type not given).
- Sodium cation/Calcium cation is linked to grik1b group (relation type not given).
- L-Glutamate is linked to slc17a7a group (slc17a7a, slc17a6a, slc17a6b, slc17a8, slc17a7b) (relation type not given).
- Histamine is linked to hrh2b/hrh2a (relation type not given).
- hrh2b/hrh2a activates gnas.
- Histamine is linked to slc18a2/130081985 [SLC18A1_2] (relation type not given).
- 4-Aminobutanoate is linked to gabbr1b group (gabbr1b, gabbr2, gabbr1a, 130090825 [GABBR]), gabrr3a group (gabrr3a, gabrr2b, gabrr1, gabrr2a, gabra3, gabra6b, gabra1, gabra4, gabra6a, gabra5, gabra2a, gabrb2a, gabrb3, gabrb1, gabrd, gabrg2, gabrg1, gabrzb, gabrz, gabrp, gabrb4, 130082717 [GABRR], 130083974 [GABRR], 130086542 [GABRA], 130073990 [GABRB], 130087576 [GABRG]) and slc6a1a group (slc6a1a, slc6a1b, slc6a1l, slc6a11b, slc6a11a, slc6a22.2, slc6a22.1, 130077688 [SLC6A12], 130077698 [SLC6A12], 130092530 [SLC6A13]) (relation type not given).
- gabbr1b group activates gnb5b group.
- Glycine is linked to glra1 group (glra1, glrba, glrbb, glra3) and slc6a9/slc6a5 (relation type not given).
- Cl- is linked to glra1 group (relation type not given).
- 4-Aminobutanoate is linked to slc32a1/si:dkey-126h10.1 (relation type not given).
- ATP/ADP/UTP is linked to p2ry1 group (p2ry1, p2ry2.3, p2ry4, p2ry11, si:dkey-78k11.9, 130100438 [P2RY2], 130100437 [P2RY6]) (relation type not given).
- p2ry1 group activates gna11a/gna11b/gnaq.
- ATP is linked to p2ry11 (relation type not given).
- p2ry11 activates gnas.
- Acetylcholine is linked to chrm1b group (chrm1b, chrm1a, chrm3a, chrm3b, chrm5a, chrm5b), chrm2a group (chrm2a, chrm2b, chrm4b, chrm4a) and chrna3 group (chrna3, chrna4b, chrna7a, chrna8, chrna11, chrnb5a, chrnb2, chrnb5b, chrnb4, chrna6, 130070531 [CHRNA7]) (relation type not given).
- chrm2a group activates gnb5b group.
- chrm1b group activates gna11a/gna11b/gnaq.
- Glycine is linked to slc32a1/si:dkey-126h10.1 (relation type not given).
- ADP/UDP-glucose is linked to p2ry13/p2ry12 (relation type not given).
- p2ry13/p2ry12 activates gnb5b group.
- ATP is linked to p2rx2 group (p2rx2, p2rx3b, p2rx3a, p2rx4b, p2rx4a, p2rx5, 130097703 [P2RX4], 130077817 [P2RX5]) (relation type not given).
- ATP is linked to adora1b/130104016 [ADORA1]/130089015 [ADORA3] (relation type not given).
- adora1b/130104016 [ADORA1]/130089015 [ADORA3] activates gnas.
- Adenosine is linked to adora2aa/adora2b (relation type not given).
- adora2aa/adora2b activates gnb5b group.
- Sodium cation/Calcium cation is linked to p2rx2 group (relation type not given).
- ache is linked to chata/130076544 [CHAT] via Choline.
- chata/130076544 [CHAT] is linked to slc18a3b/slc18a3a via Acetylcholine.
- Sodium cation/Calcium cation is linked to chrna3 group (relation type not given).
- pomca/pomcb activates mc3r/mc4r.
- mc3r/mc4r activates gnas.
- ATP is linked to slc17a9b/slc17a9a (relation type not given).
- Dopamine is linked to drd1b/drd1a, drd2b group (drd2b, drd2l, drd2a, drd3, drd4-rs, drd4b, drd4a) and slc6a3 (relation type not given).
- drd1b/drd1a activates gnaq.
- drd2b group activates gnb5b group.
- gnb5b group inhibits adcy5.
- gnal/gnas/130084151 [GNAL] activates adcy5.
- adcy5 is linked to prkacaa group via 3',5'-Cyclic AMP.
- Dopamine is linked to slc18a2/130081985 [SLC18A1_2] (relation type not given).
- agrp inhibits mc3r/mc4r.
- pomca/pomcb activates ogfrl1 group (ogfrl1, ogfr, oprd1b, oprd1a, oprk1, oprl1, oprm1, 130074853 [OPRL1]).
- ogfrl1 group activates gnb5b group.
- pdyn activates ogfrl1 group.
- penka activates ogfrl1 group.
- pnoca/pnocb activates ogfrl1 group.
- tac1 activates tacr1a/tacr1b.
- tacr1a/tacr1b activates gna11a/gna11b/gnaq.
- Serotonin is linked to htr2cl1 group (htr2cl1, htr2aa, htr2b, htr2ab), htr4 group (htr4, htr6, htr7a, si:dkey-247m21.3, 130084968 [HTR4], 130086853 [HTR7]), htr1d group (htr1d, htr1aa, htr1fa, htr1b, htr1fb, htr5ab, htr5aa, 130090006 [HTR1]), 130085216 [HTR3] group (130085216 [HTR3], 130094530 [HTR3], 130095233 [HTR3], 130102784 [HTR3]) and slc6a4b/slc6a4a (relation type not given).
- htr1d group activates gnb5b group.
- htr4 group activates gnas.
- htr2cl1 group activates gna11a/gna11b/gnaq.
- tac1 activates tacr2.
- tacr2 activates gna11a/gna11b/gnaq.
- tac3a/tac3b activates tacr3a/tacr3l/130078636 [TACR3].
- tacr3a/tacr3l/130078636 [TACR3] activates gna11a/gna11b/gnaq.
- Sodium cation is linked to 130085216 [HTR3] group (relation type not given).
- Serotonin is linked to slc18a2/130081985 [SLC18A1_2] (relation type not given).

Genes:
- 130076544: choline O-acetyltransferase [K00623; EC 2.3.1.6]
- chata (130077609): choline O-acetyltransferase [K00623; EC 2.3.1.6]
- ache (130102667): acetylcholinesterase [K01049; EC 3.1.1.7]
- prkcab (130084493): protein kinase C alpha type isoform X1 [K02677; EC 2.7.11.13]
- chrm1b (130072639): muscarinic acetylcholine receptor M1 [K04129]
- chrm1a (130084829): muscarinic acetylcholine receptor M3 [K04129]
- chrm2a (130080081): muscarinic acetylcholine receptor M2a [K04130]
- chrm2b (130104500): muscarinic acetylcholine receptor M2 [K04130]
- chrm3a (130070624): muscarinic acetylcholine receptor M1 [K04131]
- chrm3b (130079451): muscarinic acetylcholine receptor M3 [K04131]
- chrm4b (130073719): muscarinic acetylcholine receptor M2 [K04132]
- chrm4a (130078260): muscarinic acetylcholine receptor M4 [K04132]
- chrm5a (130071837): muscarinic acetylcholine receptor M5a [K04133]
- chrm5b (130075506): muscarinic acetylcholine receptor M5b [K04133]
- adra1ab (130087065): adrenergic receptor alpha-1A [K04135]
- adra1bb (130075936): adrenergic receptor alpha-1B [K04136]
- adra1ba (130095324): adrenergic receptor alpha-1B [K04136]
- adra1d (130084967): adrenergic receptor alpha-1D [K04137]
- adra2a (130103513): adrenergic receptor alpha-2A [K04138]
- 130070265: adrenergic receptor alpha-2B [K04139]
- adra2b (130081886): adrenergic receptor alpha-2B [K04139]
- adra2c (130076288): adrenergic receptor alpha-2C [K04140]
- adra2db (130095393): adrenergic receptor alpha-2C [K04140]
- adrb1 (130102795): adrenergic receptor beta-1 [K04141]
- adrb2a (130095192): adrenergic receptor beta-2 [K04142]
- adrb2b (130095510): adrenergic receptor beta-2 [K04142]
- drd1b (130073636): dopamine receptor D1 [K04144]
- drd1a (130084823): dopamine receptor D1 [K04144]
- drd2b (130086750): dopamine receptor D2 [K04145]
- drd2l (130091539): dopamine receptor D2 [K04145]
- drd2a (130096720): dopamine receptor D2 [K04145]
- drd3 (130083855): dopamine receptor D3 [K04146]
- drd4-rs (130072310): dopamine receptor D4 [K04147]
- drd4b (130100338): dopamine receptor D4 [K04147]
- drd4a (130106508): dopamine receptor D4 [K04147]
- hrh2b (130082740): histamine receptor H2 [K04150]
- hrh2a (130100310): histamine receptor H2 [K04150]
- htr1d (130069920): 5-hydroxytryptamine receptor 1 [K04153]
- htr1aa (130072441): 5-hydroxytryptamine receptor 1 [K04153]
- htr1fa (130075923): 5-hydroxytryptamine receptor 1 [K04153]
- htr1b (130080273): 5-hydroxytryptamine receptor 1 [K04153]
- htr1fb (130087892): 5-hydroxytryptamine receptor 1 [K04153]
- 130090006: 5-hydroxytryptamine receptor 1 [K04153]
- htr2cl1 (130076808): 5-hydroxytryptamine receptor 2 [K04157]
- htr2aa (130085948): 5-hydroxytryptamine receptor 2 [K04157]
- htr2b (130092778): 5-hydroxytryptamine receptor 2 [K04157]
- htr2ab (130101357): 5-hydroxytryptamine receptor 2 [K04157]
- si:dkey-247m21.3 (130077720): 5-hydroxytryptamine receptor 4 [K04160]
- htr4 (130084845): 5-hydroxytryptamine receptor 4 [K04160]
- 130084968: 5-hydroxytryptamine receptor 4 [K04160]
- htr5ab (130083385): 5-hydroxytryptamine receptor 5 [K04161]
- htr5aa (130101665): 5-hydroxytryptamine receptor 5 [K04161]
- htr6 (130076217): 5-hydroxytryptamine receptor 6 [K04162]
- 130086853: LOW QUALITY PROTEIN: 5-hydroxytryptamine receptor 7 [K04163]
- htr7a (130097419): 5-hydroxytryptamine receptor 7 [K04163]
- mc3r (130072451): melanocortin 3 receptor [K04201]
- mc4r (130089166): melanocortin 4 receptor [K04202]
- oprd1b (130073489): delta-type opioid receptor [K04213]
- oprd1a (130099247): delta-type opioid receptor [K04213]
- oprk1 (130101739): kappa-type opioid receptor [K04214]
- oprm1 (130089690): mu-type opioid receptor [K04215]
- 130074853: nociceptin receptor [K04216]
- oprl1 (130084632): nociceptin receptor [K04216]
- tacr1a (130089841): tachykinin receptor 1 [K04222]
- tacr1b (130094915): tachykinin receptor 1 [K04222]
- tacr2 (130089709): tachykinin receptor 2 [K04223]
- tacr3a (130071997): tachykinin receptor 3 [K04224]
- 130078636: tachykinin receptor 3 [K04224]
- tacr3l (130082388): tachykinin receptor 3 [K04224]
- adora1b (130094627): adenosine receptor A1b isoform X1 [K04265]
- 130104016: adenosine receptor A3-like [K04265]
- adora2aa (130072371): adenosine receptor A2a [K04266]
- adora2b (130071385): adenosine receptor A2b [K04267]
- 130089015: adenosine receptor A3 [K04268]
- 130100438: P2Y purinoceptor 2 [K04269]
- p2ry2.3 (130100439): P2Y purinoceptor 2 [K04269]
- p2ry1 (130078484): P2Y purinoceptor 1 [K04270]
- si:dkey-78k11.9 (130102231): P2Y purinoceptor 1 [K04270]
- p2ry4 (130069659): P2Y purinoceptor 4 [K04271]
- 130100437: P2Y purinoceptor 6 [K04272]
- p2ry12 (130102090): P2Y purinoceptor 12 [K04298]
- prkacaa (130069143): protein kinase, cAMP-dependent, catalytic, alpha, genome duplicate a isoform X1 [K04345; EC 2.7.11.11]
- prkacba (130078098): protein kinase, cAMP-dependent, catalytic, beta a [K04345; EC 2.7.11.11]
- prkacbb (130100399): protein kinase, cAMP-dependent, catalytic, beta b [K04345; EC 2.7.11.11]
- prkacab (130105831): cAMP-dependent protein kinase catalytic subunit alpha [K04345; EC 2.7.11.11]
- gng12b (130081245): guanine nucleotide-binding protein G(I)/G(S)/G(O) subunit gamma-12 [K04347]
- gng12a (130094484): guanine nucleotide-binding protein G(I)/G(S)/G(O) subunit gamma-12a [K04347]
- gnao1a (130088490): guanine nucleotide-binding protein G(o) subunit alpha [K04534]
- gnao1b (130101524): guanine nucleotide-binding protein G(o) subunit alpha [K04534]
- gnb1a (130082160): guanine nucleotide-binding protein G(I)/G(S)/G(T) subunit beta-1 [K04536]
- gnb1b (130104021): guanine nucleotide-binding protein G(I)/G(S)/G(T) subunit beta-1 [K04536]
- gnb2 (130072044): guanine nucleotide-binding protein G(I)/G(S)/G(T) subunit beta-2 [K04537]
- gnb5b (130089407): guanine nucleotide-binding protein subunit beta-5 [K04539]
- gnb5a (130106481): guanine nucleotide-binding protein subunit beta-5 [K04539]
- gng3 (130073999): guanine nucleotide-binding protein G(I)/G(S)/G(O) subunit gamma-3 [K04540]
- 130069007: guanine nucleotide-binding protein G(I)/G(S)/G(O) subunit gamma-4 [K04541]
- si:dkey-204f11.64 (130088407): guanine nucleotide-binding protein G(I)/G(S)/G(O) subunit gamma-5 [K04542]
- gng5 (130101093): guanine nucleotide-binding protein G(I)/G(S)/G(O) subunit gamma-5 [K04542]
- gng7 (130071529): guanine nucleotide-binding protein G(I)/G(S)/G(O) subunit gamma-7 [K04543]
- gng8 (130072134): guanine nucleotide-binding protein G(I)/G(S)/G(O) subunit gamma-8 [K04544]
- gng10 (130101116): guanine nucleotide-binding protein G(I)/G(S)/G(O) subunit gamma-10 [K04545]
- gng13b (130075870): guanine nucleotide-binding protein G(I)/G(S)/G(O) subunit gamma-13 [K04547]
- gng13a (130096873): guanine nucleotide-binding protein G(I)/G(S)/G(O) subunit gamma-13 [K04547]
- gngt1 (130084328): guanine nucleotide-binding protein G(T) subunit gamma-T1 [K04548]
- gngt2a (130070303): guanine nucleotide-binding protein G(I)/G(S)/G(O) subunit gamma-T2 [K04549]
- gngt2b (130080446): guanine nucleotide-binding protein G(I)/G(S)/G(O) subunit gamma-T2 [K04549]
- grm1b (130088976): metabotropic glutamate receptor 1 [K04603]
- grm1a (130104299): metabotropic glutamate receptor 1 [K04603]
- grm5b (130073180): metabotropic glutamate receptor 5 [K04604]
- grm5a (130082823): metabotropic glutamate receptor 5 [K04604]
- grm2b (130083520): metabotropic glutamate receptor 2 [K04605]
- grm2a (130087452): metabotropic glutamate receptor 2 [K04605]
- grm3 (130085414): metabotropic glutamate receptor 3 [K04606]
- grm4 (130104136): metabotropic glutamate receptor 4 [K04607]
- grm6b (130085608): metabotropic glutamate receptor 6 [K04608]
- grm6a (130099552): metabotropic glutamate receptor 6 [K04608]
- grm7 (130093560): metabotropic glutamate receptor 7 [K04609]
- grm8a (130080047): metabotropic glutamate receptor 8 [K04610]
- grm8b (130099289): metabotropic glutamate receptor 8 [K04610]
- gabbr1b (130087922): gamma-aminobutyric acid type B receptor [K04615]
- gabbr2 (130089991): gamma-aminobutyric acid type B receptor [K04615]
- 130090825: gamma-aminobutyric acid type B receptor [K04615]
- gabbr1a (130104305): gamma-aminobutyric acid type B receptor [K04615]
- gnai1 (130082672): guanine nucleotide-binding protein G(i) subunit alpha [K04630]
- gnai2a (130083541): guanine nucleotide-binding protein G(i) subunit alpha [K04630]
- gnai3 (130094603): guanine nucleotide-binding protein G(i) subunit alpha [K04630]
- gnai2b (130104115): guanine nucleotide-binding protein G(i) subunit alpha [K04630]
- gnaia (130104413): guanine nucleotide-binding protein G(i) subunit alpha [K04630]
- gnas (130104012): guanine nucleotide-binding protein G(s) subunit alpha [K04632]
- gnal (130070373): guanine nucleotide-binding protein G(olf) subunit alpha [K04633]
- 130084151: guanine nucleotide-binding protein G(olf) subunit alpha [K04633]
- gnaq (130099684): guanine nucleotide-binding protein G(q) subunit alpha [K04634]
- gna11a (130071973): guanine nucleotide-binding protein subunit alpha-11 [K04635]
- gna11b (130105591): guanine nucleotide-binding protein subunit alpha-11 [K04635]
- chrna3 (130078481): nicotinic acetylcholine receptor alpha-3 [K04805]
- chrna4b (130086623): nicotinic acetylcholine receptor alpha-4 [K04806]
- chrna6 (130089560): nicotinic acetylcholine receptor alpha-6 [K04808]
- chrna7a (130069350): nicotinic acetylcholine receptor alpha-7 [K04809]
- 130070531: nicotinic acetylcholine receptor alpha-7 [K04809]
- chrna8 (130089555): nicotinic acetylcholine receptor alpha-7 [K04809]
- chrna11 (130102392): nicotinic acetylcholine receptor alpha-7 [K04809]
- chrnb5a (130089561): nicotinic acetylcholine receptor beta-2 [K04813]
- chrnb2 (130101827): nicotinic acetylcholine receptor beta-2 [K04813]
- chrnb5b (130103955): nicotinic acetylcholine receptor beta-2 [K04813]
- chrnb4 (130078480): nicotinic acetylcholine receptor beta-4 [K04815]
- 130085216: 5-hydroxytryptamine receptor 3A-like [K04819]
- 130094530: 5-hydroxytryptamine receptor 3A [K04819]
- 130095233: 5-hydroxytryptamine receptor 3A-like [K04819]
- 130102784: 5-hydroxytryptamine receptor 3A-like isoform X1 [K04819]
- slc6a1a (130079546): solute carrier family 6 (neurotransmitter transporter, GABA) member 1 [K05034]
- slc6a1b (130079880): solute carrier family 6 (neurotransmitter transporter, GABA) member 1 [K05034]
- slc6a1l (130092531): solute carrier family 6 (neurotransmitter transporter, GABA) member 1 [K05034]
- slc6a2 (130099608): solute carrier family 6 (neurotransmitter transporter, noradrenalin) member 2 [K05035]
- slc6a3 (130090404): solute carrier family 6 (neurotransmitter transporter, dopamine) member 3 [K05036]
- slc6a4b (130097128): solute carrier family 6 (neurotransmitter transporter, serotonin) member 4 [K05037]
- slc6a4a (130104554): solute carrier family 6 (neurotransmitter transporter, serotonin) member 4 [K05037]
- slc6a9 (130074014): solute carrier family 6 (neurotransmitter transporter, glycine) member 5/9 [K05038]
- slc6a5 (130091372): solute carrier family 6 (neurotransmitter transporter, glycine) member 5/9 [K05038]
- slc6a11b (130086287): solute carrier family 6 (neurotransmitter transporter, GABA) member 11 [K05044]
- 130077688: solute carrier family 6 (neurotransmitter transporter, betaine/GABA) member 12 [K05045]
- 130077698: solute carrier family 6 (neurotransmitter transporter, betaine/GABA) member 12 [K05045]
- slc6a11a (130087610): solute carrier family 6 (neurotransmitter transporter, betaine/GABA) member 12 [K05045]
- slc6a22.2 (130087475): solute carrier family 6 (neurotransmitter transporter, GABA) member 13 [K05046]
- slc6a22.1 (130087476): solute carrier family 6 (neurotransmitter transporter, GABA) member 13 [K05046]
- 130092530: solute carrier family 6 (neurotransmitter transporter, GABA) member 13 [K05046]
- gabra3 (130073601): gamma-aminobutyric acid receptor subunit alpha [K05175]
- gabra6b (130073986): gamma-aminobutyric acid receptor subunit alpha [K05175]
- gabra1 (130073989): gamma-aminobutyric acid receptor subunit alpha [K05175]
- gabra4 (130079440): gamma-aminobutyric acid receptor subunit alpha [K05175]
- gabra6a (130084798): gamma-aminobutyric acid receptor subunit alpha [K05175]
- 130086542: gamma-aminobutyric acid receptor subunit alpha [K05175]
- gabra5 (130087575): gamma-aminobutyric acid receptor subunit alpha [K05175]
- gabra2a (130102915): gamma-aminobutyric acid receptor subunit alpha [K05175]
- 130073990: gamma-aminobutyric acid receptor subunit beta [K05181]
- gabrb2a (130084799): gamma-aminobutyric acid receptor subunit beta [K05181]
- gabrb3 (130087574): gamma-aminobutyric acid receptor subunit beta [K05181]
- gabrb1 (130102914): gamma-aminobutyric acid receptor subunit beta [K05181]
- gabrd (130082156): gamma-aminobutyric acid receptor subunit delta [K05184]
- 130087576: gamma-aminobutyric acid receptor subunit gamma [K05186]
- gabrg2 (130101957): gamma-aminobutyric acid receptor subunit gamma [K05186]
- gabrg1 (130102929): gamma-aminobutyric acid receptor subunit gamma [K05186]
- gabrzb (130072191): gamma-aminobutyric acid receptor subunit pi [K05189]
- gabrz (130088776): gamma-aminobutyric acid receptor subunit pi [K05189]
- gabrp (130095135): gamma-aminobutyric acid receptor subunit pi [K05189]
- gabrr3a (130074108): gamma-aminobutyric acid receptor subunit rho [K05190]
- gabrr2b (130082049): gamma-aminobutyric acid receptor subunit rho [K05190]
- gabrr1 (130082130): gamma-aminobutyric acid receptor subunit rho [K05190]
- 130082717: gamma-aminobutyric acid receptor subunit rho [K05190]
- 130083974: gamma-aminobutyric acid receptor subunit rho [K05190]
- gabrr2a (130101476): gamma-aminobutyric acid receptor subunit rho [K05190]
- gabrb4 (130073600): gamma-aminobutyric acid receptor subunit theta [K05192]
- glra1 (130084860): glycine receptor alpha-1 [K05193]
- glra3 (130105668): glycine receptor alpha-3 [K05195]
- glrba (130089544): glycine receptor beta [K05196]
- glrbb (130095150): glycine receptor beta [K05196]
- gria1a (130095130): glutamate receptor 1 [K05197]
- gria2a (130089542): glutamate receptor 2 [K05198]
- gria2b (130095151): glutamate receptor 2 [K05198]
- gria3a (130091883): glutamate receptor 3 [K05199]
- gria3b (130099491): glutamate receptor 3 [K05199]
- gria4b (130096473): glutamate receptor 4 [K05200]
- gria4a (130097343): glutamate receptor 4 [K05200]
- grik1b (130073167): glutamate receptor, ionotropic kainate 1 [K05201]
- grik1a (130082828): glutamate receptor, ionotropic kainate 1 [K05201]
- 130077472: glutamate receptor, ionotropic kainate 2 [K05202]
- grik2 (130085711): glutamate receptor, ionotropic kainate 2 [K05202]
- grik3 (130085716): glutamate receptor, ionotropic kainate 3 [K05203]
- grik4 (130096732): glutamate receptor, ionotropic kainate 4 [K05204]
- grik5 (130076676): glutamate receptor, ionotropic kainate 5 [K05205]
- 130076798: glutamate receptor, ionotropic kainate 5 [K05205]
- grin1b (130089810): glutamate receptor ionotropic, NMDA 1 [K05208]
- grin1a (130090784): glutamate receptor ionotropic, NMDA 1 [K05208]
- grin2aa (130090680): glutamate receptor ionotropic, NMDA 2A [K05209]
- grin2ab (130096860): glutamate receptor ionotropic, NMDA 2A [K05209]
- grin2bb (130084936): glutamate receptor ionotropic, NMDA 2B [K05210]
- grin2ba (130105960): glutamate receptor ionotropic, NMDA 2B [K05210]
- grin2cb (130102809): glutamate receptor ionotropic, NMDA 2C [K05211]
- grin2ca (130105768): glutamate receptor ionotropic, NMDA 2C [K05211]
- grin2da (130097369): glutamate receptor ionotropic, NMDA 2D [K05212]
- grin2db (130104057): glutamate receptor ionotropic, NMDA 2D [K05212]
- grin3a (130069785): glutamate receptor ionotropic, NMDA 3A [K05213]
- grin3ba (130076037): glutamate receptor ionotropic, NMDA 3B [K05214]
- grin3bb (130086605): glutamate receptor ionotropic, NMDA 3B [K05214]
- p2rx2 (130088114): P2X purinoceptor 2 [K05216]
- p2rx3b (130076289): P2X purinoceptor 3 [K05217]
- p2rx3a (130084790): P2X purinoceptor 3 [K05217]
- p2rx4b (130072372): P2X purinoceptor 4 [K05218]
- p2rx4a (130076908): P2X purinoceptor 4 [K05218]
- 130097703: P2X purinoceptor 4 [K05218]
- 130077817: P2X purinoceptor 5 [K05219]
- p2rx5 (130103751): P2X purinoceptor 5 [K05219]
- pomca (130076937): proopiomelanocortin a [K05228]
- pomcb (130103135): proopiomelanocortin b [K05228]
- agrp (130099593): agouti-related protein [K05231]
- tac1 (130087955): protachykinin-1 isoform X1 [K05239]
- tac3a (130073634): tachykinin-3a [K05240]
- tac3b (130087412): tachykinin-3b [K05240]
- slc1a1 (130075627): solute carrier family 1 (neuronal/epithelial high affinity glutamate transporter), member 1 [K05612]
- slc1a9 (130078610): solute carrier family 1 (glial high affinity glutamate transporter), member 2 [K05613]
- slc1a2b (130083247): solute carrier family 1 (glial high affinity glutamate transporter), member 2 [K05613]
- slc1a2a (130091241): solute carrier family 1 (glial high affinity glutamate transporter), member 2 [K05613]
- slc1a3a (130088179): solute carrier family 1 (glial high affinity glutamate transporter), member 3 [K05614]
- slc1a3b (130105288): solute carrier family 1 (glial high affinity glutamate transporter), member 3 [K05614]
- slc1a6 (130100859): solute carrier family 1 (high affinity glutamate/aspartate transporter), member 6 [K05617]
- 130100862: solute carrier family 1 (high affinity glutamate/aspartate transporter), member 6 [K05617]
- slc1a7b (130069832): solute carrier family 1 (glutamate transporter), member 7 [K05618]
- slc1a8b (130071601): solute carrier family 1 (glutamate transporter), member 7 [K05618]
- slc1a8a (130086581): solute carrier family 1 (glutamate transporter), member 7 [K05618]
- slc1a7a (130096945): solute carrier family 1 (glutamate transporter), member 7 [K05618]
- plcb4a (130075784): phosphatidylinositol phospholipase C, beta [K05858; EC 3.1.4.11]
- 130075785: phosphatidylinositol phospholipase C, beta [K05858; EC 3.1.4.11]
- plcb3 (130078051): 1-phosphatidylinositol 4,5-bisphosphate phosphodiesterase beta-3 isoform X1 [K05858; EC 3.1.4.11]
- plcb2 (130085702): 1-phosphatidylinositol 4,5-bisphosphate phosphodiesterase beta-2 isoform X1 [K05858; EC 3.1.4.11]
- gnb3b (130090429): guanine nucleotide-binding protein G(I)/G(S)/G(T) subunit beta-3 [K07825]
- gnb3a (130103673): guanine nucleotide-binding protein G(I)/G(S)/G(T) subunit beta-3 [K07825]
- gng2 (130102927): guanine nucleotide-binding protein G(I)/G(S)/G(O) subunit gamma-2 [K07826]
- adcy1a (130096140): adenylate cyclase type 1 [K08041; EC 4.6.1.1]
- adcy1b (130100699): adenylate cyclase type 1b [K08041; EC 4.6.1.1]
- adcy2b (130087915): adenylate cyclase type 2b isoform X1 [K08042; EC 4.6.1.1]
- adcy2a (130089999): adenylate cyclase type 2 [K08042; EC 4.6.1.1]
- adcy3a (130096565): adenylate cyclase type 3 isoform X1 [K08043; EC 4.6.1.1]
- 130103243: adenylate cyclase 3 [K08043; EC 4.6.1.1]
- adcy5 (130096606): adenylate cyclase type 5 isoform X1 [K08045; EC 4.6.1.1]
- adcy6a (130070785): adenylate cyclase type 6 [K08046; EC 4.6.1.1]
- adcy6b (130073174): adenylate cyclase type 6 isoform X1 [K08046; EC 4.6.1.1]
- adcy7 (130069752): adenylate cyclase type 7 [K08047; EC 4.6.1.1]
- adcy8 (130070253): adenylate cyclase type 8 [K08048; EC 4.6.1.1]
- si:ch211-132f19.7 (130076940): adenylate cyclase type 8 [K08048; EC 4.6.1.1]
- si:dkey-206f10.1 (130103218): adenylate cyclase type 8 [K08048; EC 4.6.1.1]
- adcy9b (130095060): adenylate cyclase 9 [K08049; EC 4.6.1.1]
- adcy9a (130103524): adenylate cyclase type 9 [K08049; EC 4.6.1.1]
- 130081985: MFS transporter, DHA1 family, solute carrier family 18 (vesicular amine transporter), member A1/2 [K08155]
- slc18a2 (130097449): MFS transporter, DHA1 family, solute carrier family 18 (vesicular amine transporter), member A1/2 [K08155]
- p2ry11 (130086834): P2Y purinoceptor 11 [K08387]
- p2ry13 (130102067): P2Y purinoceptor 13 [K08388]
- slc17a7a (130075293): MFS transporter, ACS family, solute carrier family 17 (sodium-dependent inorganic phosphate cotransporter), member 6/7/8 [K12302]
- slc17a6a (130080335): MFS transporter, ACS family, solute carrier family 17 (sodium-dependent inorganic phosphate cotransporter), member 6/7/8 [K12302]
- slc17a6b (130082991): MFS transporter, ACS family, solute carrier family 17 (sodium-dependent inorganic phosphate cotransporter), member 6/7/8 [K12302]
- slc17a8 (130094777): MFS transporter, ACS family, solute carrier family 17 (sodium-dependent inorganic phosphate cotransporter), member 6/7/8 [K12302]
- slc17a7b (130096995): MFS transporter, ACS family, solute carrier family 17 (sodium-dependent inorganic phosphate cotransporter), member 6/7/8 [K12302]
- slc17a9b (130072895): MFS transporter, ACS family, solute carrier family 17 (sodium-dependent inorganic phosphate cotransporter), member 9 [K12303]
- slc17a9a (130094664): MFS transporter, ACS family, solute carrier family 17 (sodium-dependent inorganic phosphate cotransporter), member 9 [K12303]
- 130068970: solute carrier family 5 (high affinity choline transporter), member 7 [K14387]
- slc5a7a (130087902): solute carrier family 5 (high affinity choline transporter), member 7 [K14387]
- slc18a3b (130076555): MFS transporter, DHA1 family, solute carrier family 18 (vesicular acetylcholine transporter), member A3 [K14636]
- slc18a3a (130077610): MFS transporter, DHA1 family, solute carrier family 18 (vesicular acetylcholine transporter), member A3 [K14636]
- slc32a1 (130075588): solute carrier family 32 (vesicular inhibitory amino acid transporter) [K15015]
- si:dkey-126h10.1 (130080229): solute carrier family 32 (vesicular inhibitory amino acid transporter) [K15015]
- pdyn (130069852): proenkephalin-B [K15840]
- penka (130094511): proenkephalin a [K18832]
- prkcbb (130075873): protein kinase C beta type isoform X1 [K19662; EC 2.7.11.13]
- prkcba (130096866): protein kinase C, beta a isoform X1 [K19662; EC 2.7.11.13]
- prkcg (130103639): protein kinase C alpha type [K19663; EC 2.7.11.13]
- pnoca (130101448): prepronociceptin [K25696]
- pnocb (130103265): prepronociceptin b [K25696]
- ogfrl1 (130072060): opioid growth factor receptor [K27951]
- ogfr (130094982): opioid growth factor receptor [K27951]

The pathway described above: Neuroactive ligand signaling - Rhinichthys klamathensis goyatoka (western speckled dace)
KEGG pathway rkg04082
Class: Environmental Information Processing > Signaling molecules and interaction

Neuroactive ligand signaling is a process where receptors and ligands on the cell membrane initiate intracellular signaling pathways. It plays a crucial role in the development of various brain disorders.
